EMBL GEMs Lacunisphaera limnophila IG16b: Glycine and Serine Metabolism
Organism: Lacunisphaera limnophila IG16b
8 reactions and 10 genes.
The model file names no subsystems; reactions are grouped by the subsystem or pathway that their identifiers have in BiGG, VMH, KEGG or MetaCyc, so a group may be only a fragment of its pathway.

- NADP+ + D-Serine <=> 2-Aminomalonate semialdehyde + H+ + NADPH in the cytosol. D-serine dehydrogenase, encoded by WP_069961454.1.
- NADP+ + L-Serine <=> 2-Aminomalonate semialdehyde + H+ + NADPH in the cytosol. L-serine dehydrogenase (EC 1.1.1.276), encoded by WP_069961454.1.
- L-Serine + 5,6,7,8-Tetrahydrofolate <=> Glycine + H2O + 5,10-Methylenetetrahydrofolate in the cytosol. Glycine hydroxymethyltransferase, reversible (EC 2.1.2.1), encoded by WP_069962109.1.
- Acetyl-CoA + Glycine <=> L-2-Amino-3-oxobutanoate + CoA in the cytosol. Glycine C-acetyltransferase (EC 2.3.1.37), encoded by WP_069962130.1 or WP_069963345.1.
- 3-Phospho-D-glycerate + NAD+ => 3-Phosphohydroxypyruvate + H+ + NADH in the cytosol. Phosphoglycerate dehydrogenase (EC 1.1.1.95), encoded by WP_069961990.1 or WP_069962805.1 or WP_069963290.1.
- 3-Phosphohydroxypyruvate + L-Glutamate => 2-Oxoglutarate + O-Phospho-L-serine in the cytosol. Phosphoserine transaminase (EC 2.6.1.52), encoded by WP_069962890.1.
- L-Serine => Ammonium + Pyruvate in the cytosol. L-serine deaminase (EC 4.3.1.19), encoded by WP_069961383.1.
- NAD+ + L-Threonine => L-2-Amino-3-oxobutanoate + H+ + NADH in the cytosol. L-threonine dehydrogenase (EC 1.1.1.103), encoded by WP_069963792.1.